Organism: Musa acuminata
Source: MapMan bin assignment (PLAZA 5.0)

Component (4):
Ma05_g08030, Ma05_g08070, Ma06_g36170, Ma11_g22310

Component (7):
Ma01_g13140, Ma03_g11010, Ma03_g16810, Ma07_g06630, Ma09_g29610, Ma09_g30310, Ma10_g25950

MapMan bin: Protein homeostasis > ubiquitin-proteasome system > ubiquitin-fold protein conjugation > ubiquitin conjugation (ubiquitylation) > polyubiquitination > Ubc13-Uev1 conjugating E2 complex
Identifier: 19.2.2.1.5.1
Parent bin: Protein homeostasis > ubiquitin-proteasome system > ubiquitin-fold protein conjugation > ubiquitin conjugation (ubiquitylation) > polyubiquitination
Child terms with annotated genes: Protein homeostasis > ubiquitin-proteasome system > ubiquitin-fold protein conjugation > ubiquitin conjugation (ubiquitylation) > polyubiquitination > Ubc13-Uev1 conjugating E2 complex > component Ubc13 (4); Protein homeostasis > ubiquitin-proteasome system > ubiquitin-fold protein conjugation > ubiquitin conjugation (ubiquitylation) > polyubiquitination > Ubc13-Uev1 conjugating E2 complex > component Uev1 (7)
